Fatty acid biosynthesis in Bacteroides acidifaciens

Class: Lipid metabolism. Proteins placed by automatic annotation (unreviewed entries).

Member: beta-ketoacyl-[acyl-carrier-protein] synthase III (EC 2.3.1.180). Genes: fabH (E5356_10390, A0A3L8A576)
  malonyl-[ACP] + acetyl-CoA + H(+) = 3-oxobutanoyl-[ACP] + CO2 + CoA [RHEA:12080]
Member: 3-oxoacyl-[acyl-carrier-protein] reductase (EC 1.1.1.100). Genes: fabG (E5356_08210, A0A3L7Z1G8)
  a (3R)-hydroxyacyl-[ACP] + NADP(+) = a 3-oxoacyl-[ACP] + NADPH + H(+) [RHEA:17397]
Member: beta-ketoacyl-[acyl-carrier-protein] synthase I (EC 2.3.1.41); beta-ketoacyl-[acyl-carrier-protein] synthase II (EC 2.3.1.179). Genes: fabF (E5356_00305, A0A3L7Z962)
  a fatty acyl-[ACP] + malonyl-[ACP] + H(+) = a 3-oxoacyl-[ACP] + holo-[ACP] + CO2 [RHEA:22836]
  (9Z)-hexadecenoyl-[ACP] + malonyl-[ACP] + H(+) = 3-oxo-(11Z)-octadecenoyl-[ACP] + holo-[ACP] + CO2 [RHEA:55040]
Other members. Genes: acpP (E5356_00300, A0A3L7Z5Q0), E5356_17695 (A0A4S2AB03)
